Clusters of the STRING functional association network
Organism: Yersinia pestis CO92

Mixed, incl. FUSC-like inner membrane protein yccS, and Type II secretion system pilotin lipoprotein (PulS_OutS): YPO_RS01725, YPO_RS01880, YPO_RS09855, yfeE, YPO_RS14240, yfeY, YPO_RS16255, yacC, yiaF, YPO_RS21545
Type II secretion system pilotin lipoprotein (PulS_OutS), and Lipoprotein: YPO_RS09855, yfeE, yfeY, yacC, YPO_RS21545
Mostly uncharacterized, incl. Sugar transport-related sRNA regulator N-term, and O-acetyltransferase activity: tsgA, pspG, YPO_RS02890, YPO_RS07995, yobD, flhE, YPO_RS12000, csiE, YPO_RS16690, ampE, wecH
Mixed, incl. Major facilitator superfamily domain, and Cell inner membrane: tsgA, pspG, YPO_RS07995, YPO_RS12000, ampE
Mixed, incl. Sugar transport-related sRNA regulator N-term, and O-acetyltransferase activity: yobD, flhE, csiE, YPO_RS16690, wecH
Mostly uncharacterized, incl. Amidase activity, and Membrane fusion protein, biotin-lipoyl like domain: YPO_RS01665, YPO_RS03030, alaE, YPO_RS04295, mpaA, bhsA, YPO_RS17280, aaeX, yhcQ, yhcP, YPO_RS21450, mtlR
Mixed, incl. Citrate cycle (TCA cycle), and Galactose metabolism: YPO_RS01665, YPO_RS04295, bhsA, YPO_RS21450, mtlR
Mixed, incl. Nucleoid, and Septation: YPO_RS01195, zapB, smp, slt, zapA, kicB, kicA, mukB, matP, helD, asmA, bglY, YPO_RS11935, YPO_RS12305, YPO_RS12590, yajG, yhcN, zapG, uspA
Mixed, incl. UspA, and 3-5 DNA helicase activity: YPO_RS01195, smp, helD, yhcN, zapG, uspA
Chromosome condensation, and Prokaryotic membrane lipoprotein lipid attachment site: kicB, kicA, mukB, matP, YPO_RS11935, yajG
Mixed, incl. Cytochrome b562, and DinI-like family: YPO_RS06270, rof, dinI-2, YPO_RS17990, cybC2
Mostly uncharacterized, incl. Regulation of lipid metabolic process, and Cytokinetic process: viaA, ravA, YPO_RS01105, yihI, fabY, metJ, slyX, mutH, sprT, gcvA, syd, YPO_RS06145, yejM, YPO_RS07310, yejK, zapC, tmaR, ycfP, proQ, prc, fadR, YPO_RS12085, lapA, lapB, YPO_RS13785, yfbV, ybeD, ybfE, seqA, ybfA, YPO_RS14720, YPO_RS14770, dedD, rsmS, crl, frsA, zapD, rraB, nlpI, YPO_RS18605, YPO_RS18610, yhdT, panF, YPO_RS20615, yijD, fabR
Mixed, incl. Cytokinetic process, and TPR repeat: yihI, fabY, metJ, slyX, mutH, sprT, gcvA, syd, yejM, YPO_RS07310, yejK, zapC, proQ, prc, fadR, lapA, lapB, yfbV, ybeD, seqA, YPO_RS14770, dedD, zapD, rraB, nlpI
Mixed, incl. Cytokinetic process, and Enzyme regulator activity: yihI, fabY, metJ, slyX, mutH, gcvA, syd, zapC, proQ, prc, fadR, yfbV, seqA, YPO_RS14770, dedD, zapD, rraB, nlpI
Mixed, incl. Enzyme regulator activity, and DNA replication inhibitor: yihI, fabY, metJ, slyX, mutH, syd, yfbV, seqA, YPO_RS14770, dedD, rraB
Mixed, incl. DNA replication inhibitor, and Restriction endonuclease type II-like: yihI, mutH, syd, yfbV, seqA
Mixed, incl. Single-strand binding protein family, and tRNA (guanine) methyltransferase activity: yceD, trmD, rimM, rpsR, priB
Mixed, incl. Tetratricopeptide repeats, and Lipopolysaccharide assembly protein A domain: sprT, yejM, YPO_RS07310, yejK, lapA, lapB
Mostly uncharacterized, incl. Alpha/Beta hydrolase fold, and Regulation of lipid biosynthetic process: viaA, ravA, YPO_RS01105, YPO_RS06145, tmaR, ycfP, YPO_RS12085, YPO_RS13785, ybfA, YPO_RS14720, rsmS, crl, frsA, YPO_RS18605, YPO_RS18610, yijD, fabR
Mixed, incl. Alpha/Beta hydrolase fold, and Positive regulation of RNA metabolic process: YPO_RS01105, ycfP, YPO_RS12085, YPO_RS13785, ybfA, YPO_RS14720, rsmS, crl, frsA, YPO_RS18605, YPO_RS18610
Mixed, incl. Alpha/Beta hydrolase fold, and Positive regulation of RNA metabolic process: ycfP, YPO_RS12085, YPO_RS13785, ybfA, crl, frsA
Mixed, incl. Membrane organization, and Porin: fkpA, b0054, lamB, bamA, ompH, bamE, ybgC, tolQ, tolR, tolA, tolB, excC, cpoB, ompC2, ompC, lolA, ompF, con, lolC, lolD, lolE, ail, lpp, omp4, rlpB, rpoE, mclA, rseB, rseC, yfgL, dapX, ppiD, yfiO, degP, lptG, lptF, fklB, degQ, degS, mlaB, yrbC, yrbD, yrbE, yrbF, yrbK, lptA, yhbG, btuB, YPO_RS21090, yiaD
Mixed, incl. Membrane organization, and Porin: b0054, lamB, bamA, ompH, bamE, ybgC, tolQ, tolR, tolA, tolB, excC, cpoB, ompC2, ompC, lolA, ompF, con, lolC, lolD, lolE, ail, lpp, omp4, rlpB, yfgL, dapX, ppiD, yfiO, lptG, lptF, degQ, mlaB, yrbC, yrbD, yrbE, yrbF, yrbK, lptA, yhbG, btuB, YPO_RS21090, yiaD
Mixed, incl. Localization within membrane, and Porin: lamB, bamA, ompH, bamE, ybgC, tolQ, tolR, tolA, tolB, excC, cpoB, ompC2, ompC, lolA, ompF, con, lolC, lolD, lolE, ail, lpp, omp4, yfgL, dapX, ppiD, yfiO, degQ, btuB, yiaD
Mixed, incl. Localization within membrane, and Bacteriocin transport: bamA, bamE, ybgC, tolQ, tolR, tolA, tolB, excC, cpoB, lolA, lolC, lolD, lolE, lpp, yfgL, dapX, ppiD, yfiO
Localization within membrane, and SurA N-terminal domain: bamA, bamE, lolA, lolC, lolD, lolE, lpp, yfgL, dapX, ppiD, yfiO
Protein insertion into membrane: bamA, bamE, yfgL, dapX, yfiO
Lipoprotein transport: lolA, lolC, lolD, lolE, lpp
Mixed, incl. Bacteriocin transport, and Tetratricopeptide repeat: ybgC, tolQ, tolR, tolB, excC, cpoB
Porin: lamB, ompC2, ompC, ompF, con, omp4, btuB
Mixed, incl. Lipid transport, and Oligogalacturonate-specific porin protein (KdgM): b0054, rlpB, lptG, lptF, mlaB, yrbC, yrbD, yrbE, yrbF, yrbK, lptA, yhbG, YPO_RS21090
Lipopolysaccharide transport, and ATP-binding cassette (ABC) transporter complex: b0054, rlpB, lptG, lptF, yrbK, lptA, yhbG
Mixed, incl. Phospholipid transport, and ATP-binding cassette (ABC) transporter complex: mlaB, yrbC, yrbD, yrbE, yrbF
Mixed, incl. Domain amino terminal to FKBP-type peptidyl-prolyl isomerase, and Trypsin-like peptidase domain: fkpA, rpoE, mclA, rseB, rseC, degP, fklB, degS
Mixed, incl. Metalloendopeptidase activity, and DNA integration: envC, YPO_RS04235, YPO_RS07890, lolB, mltF, cysZ, bepA, xerC, YPO_RS20305, lptM, hemX, hemY
Mixed, incl. Peptidase M48, and Lipoprotein localisation LolA/LolB/LppX: envC, lolB, mltF, bepA, hemX, hemY
Mixed, incl. PUA domain, and Response to heat: YPO_RS04275, YPO_RS04280, YPO0662, hspQ, rlmI
Mostly uncharacterized, incl. Divalent inorganic cation homeostasis, and Uncharacterised MFS-type transporter YbfB: YPO_RS08500, YPO_RS12450, YPO_RS12455, YPO_RS12460, YPO_RS12625, YPO_RS12630, YPO_RS12635, nlp, YPO_RS15475, YPO_RS15480, YPO_RS17120
Mixed, incl. Divalent inorganic cation homeostasis, and Uncharacterised MFS-type transporter YbfB: YPO_RS08500, YPO_RS12450, YPO_RS12455, YPO_RS12460, YPO_RS15475, YPO_RS15480
Mixed, incl. Glutamine metabolic process, and Arginine biosynthesis: YPO_RS12625, YPO_RS12630, YPO_RS12635, nlp, YPO_RS17120
